AMP biosynthesis via de novo pathway in Methyloprofundus sedimenti

Class: Purine metabolism. Proteins placed by automatic annotation (unreviewed entries).

Sub-pathway: AMP from IMP
Step 1 of 2: adenylosuccinate synthase (EC 6.3.4.4). Genes: purA (AU255_03630, A0A1V8M631)
  IMP + L-aspartate + GTP = N(6)-(1,2-dicarboxyethyl)-AMP + GDP + phosphate + 2 H(+) [RHEA:15753]
Step 2 of 2: adenylosuccinate lyase (EC 4.3.2.2). Genes: AU255_09465 (A0A1V8MB24)
  N(6)-(1,2-dicarboxyethyl)-AMP = fumarate + AMP [RHEA:16853]
  (2S)-2-[5-amino-1-(5-phospho-beta-D-ribosyl)imidazole-4-carboxamido]succinate = 5-amino-1-(5-phospho-beta-D-ribosyl)imidazole-4-carboxamide + fumarate [RHEA:23920]
